Pathway: Butanoate metabolism - Xylella fastidiosa M12
KEGG pathway xfm00650
Organism: Xylella fastidiosa M12 (Prokaryotes > Bacteria > other Gammaproteobacteria > Xylella)
The steps and any description are KEGG's general ones. This genome's genes are matched to them by orthology.
Class: Metabolism > Carbohydrate metabolism

[Reactions]
- Succinate <=> Fumarate. Quinone + Succinate <=> Hydroquinone + Fumarate (R02164, EC 1.3.5.1). Catalysed by succinate dehydrogenase flavoprotein subunit: Xfasm12_0380; succinate dehydrogenase iron-sulfur subunit: Xfasm12_0381; succinate dehydrogenase cytochrome b subunit: Xfasm12_0378; succinate dehydrogenase membrane anchor subunit: Xfasm12_0379.
- Pyruvate => (S)-2-Acetolactate. (S)-2-Acetolactate + CO2 <=> 2 Pyruvate (R00226, EC 2.2.1.6). Catalysed by acetolactate synthase I/II/III large subunit: Xfasm12_1202; acetolactate synthase II small subunit: Xfasm12_1203.
- Crotonoyl-CoA => Butanoyl-CoA. Butanoyl-CoA + NAD+ <=> Crotonoyl-CoA + NADH + H+ (R01171, EC 1.3.1.44). Catalysed by enoyl-[acyl-carrier protein] reductase / trans-2-enoyl-CoA reductase (NAD+): Xfasm12_1188.
- (R)-3-Hydroxybutanoyl-CoA <=> Acetoacetyl-CoA. (R)-3-Hydroxybutanoyl-CoA + NADP+ <=> Acetoacetyl-CoA + NADPH + H+ (R01977, EC 1.1.1.36). Catalysed by acetoacetyl-CoA reductase: Xfasm12_0283.

[Compounds on the reference map, across all species]
Pyruvate; Acetyl-CoA; L-Glutamate; 2-Oxoglutarate; Succinate; Succinyl-CoA; Fumarate; Methanol; Butanoyl-CoA; Acetoacetate; Acetone; Succinate semialdehyde; Butanoic acid; Acetoacetyl-CoA; 4-Aminobutanoate; (S)-3-Hydroxy-3-methylglutaryl-CoA; (R)-Malate; Diacetyl; (R)-Acetoin; Crotonoyl-CoA; 4-Hydroxybutanoic acid; (R)-3-Hydroxybutanoate; (S)-3-Hydroxybutanoyl-CoA; Maleic acid; Butanal; (S)-Acetoin; Propan-2-ol; Vinylacetyl-CoA; Glutaconyl-1-CoA; Butanoylphosphate; 2-Hydroxyglutarate; (R,R)-Butane-2,3-diol; (S,S)-Butane-2,3-diol; 2-Hydroxyglutaryl-CoA; (R)-3-Hydroxybutanoyl-CoA; (R)-3-((R)-3-Hydroxybutanoyloxy)butanoate; (S)-2-Acetolactate; 1-Butanol; Poly-beta-hydroxybutyrate; 3-Butynoate; 3-Butyn-1-al; 3-Butyn-1-ol; 4-Hydroxybutyryl-CoA; Methyl acetate; meso-2,3-Butanediol; Propane; Butane

[Related pathways]
- Glycolysis / Gluconeogenesis; Citrate cycle (TCA cycle); Alanine, aspartate and glutamate metabolism; Arginine and proline metabolism; Pyruvate metabolism; Vitamin B6 metabolism
